Pathway: Pentose phosphate pathway - Methylophaga nitratireducenticrescens
KEGG pathway mej00030
Organism: Methylophaga nitratireducenticrescens (Prokaryotes > Bacteria > other Gammaproteobacteria > Methylophaga)
Genes are placed on KEGG's reference pathway by orthology. The organism may not use every step.
Class: Metabolism > Carbohydrate metabolism

Pentose phosphate pathway (Pentose phosphate cycle) (module M00004, complete in this genome)
1. beta-D-Glucose 6-phosphate => D-Glucono-1,5-lactone 6-phosphate. beta-D-Glucose 6-phosphate + NADP+ <=> D-Glucono-1,5-lactone 6-phosphate + NADPH + H+ (R02736, EC 1.1.1.363, 1.1.1.49). Catalysed by glucose-6-phosphate 1-dehydrogenase: Q7A_2931. Alternatively: beta-D-Glucose 6-phosphate + NAD+ <=> D-Glucono-1,5-lactone 6-phosphate + NADH + H+ (R10907, EC 1.1.1.363). Catalysed by glucose-6-phosphate 1-dehydrogenase: Q7A_2931.
2. D-Glucono-1,5-lactone 6-phosphate => 6-Phospho-D-gluconate. D-Glucono-1,5-lactone 6-phosphate + H2O <=> 6-Phospho-D-gluconate (R02035, EC 3.1.1.31). Catalysed by 6-phosphogluconolactonase: pgl (Q7A_2964).
3. 6-Phospho-D-gluconate => D-Ribulose 5-phosphate. 6-Phospho-D-gluconate + NADP+ <=> D-Ribulose 5-phosphate + CO2 + NADPH + H+ (R01528, EC 1.1.1.44). Catalysed by 6-phosphogluconate dehydrogenase: Q7A_767. Alternatively: 6-Phospho-D-gluconate + NAD+ <=> D-Ribulose 5-phosphate + CO2 + NADH + H+ (R10221, EC 1.1.1.343). Catalysed by 6-phosphogluconate dehydrogenase: Q7A_767.
4. D-Ribulose 5-phosphate <=> D-Xylulose 5-phosphate (R01529, EC 5.1.3.1). Catalysed by ribulose-phosphate 3-epimerase: Q7A_1677.
5. From the product of step 3: D-Ribulose 5-phosphate <=> D-Ribose 5-phosphate. D-Ribose 5-phosphate <=> D-Ribulose 5-phosphate (R01056, EC 5.3.1.6). Catalysed by ribose 5-phosphate isomerase A: Q7A_2967, Q7A_2652.
6. D-Ribose 5-phosphate + D-Xylulose 5-phosphate <=> Sedoheptulose 7-phosphate + D-Glyceraldehyde 3-phosphate. Sedoheptulose 7-phosphate + D-Glyceraldehyde 3-phosphate <=> D-Ribose 5-phosphate + D-Xylulose 5-phosphate (R01641, EC 2.2.1.1). Catalysed by transketolase: tkt (Q7A_562).
7. Sedoheptulose 7-phosphate + D-Glyceraldehyde 3-phosphate <=> D-Erythrose 4-phosphate + D-Fructose 6-phosphate (R08575, EC 2.2.1.2). Catalysed by transaldolase: tal (Q7A_2500).
8. D-Erythrose 4-phosphate + D-Xylulose 5-phosphate <=> D-Fructose 6-phosphate + D-Glyceraldehyde 3-phosphate. D-Fructose 6-phosphate + D-Glyceraldehyde 3-phosphate <=> D-Erythrose 4-phosphate + D-Xylulose 5-phosphate (R01067, EC 2.2.1.1). Catalysed by transketolase: tkt.
9. D-Fructose 6-phosphate <=> alpha-D-Glucose 6-phosphate. alpha-D-Glucose 6-phosphate <=> D-Fructose 6-phosphate (R13199, EC 5.3.1.9). Catalysed by glucose-6-phosphate isomerase: Q7A_2556.
10. alpha-D-Glucose 6-phosphate <=> beta-D-Glucose 6-phosphate (R02739, EC 5.3.1.9). Catalysed by glucose-6-phosphate isomerase: Q7A_2556.

Formaldehyde assimilation, ribulose monophosphate pathway (module M00345, complete in this genome)
1. D-Ribulose 5-phosphate + Formaldehyde <=> D-arabino-Hex-3-ulose 6-phosphate (R05338, EC 4.1.2.43). Catalysed by 3-hexulose-6-phosphate synthase: hxlA (Q7A_2498), hxlA (Q7A_2501).
2. D-arabino-Hex-3-ulose 6-phosphate <=> D-Fructose 6-phosphate (R05339, EC 5.3.1.27). Catalysed by 6-phospho-3-hexuloisomerase: hxlB (Q7A_2502).
3. D-Fructose 6-phosphate => D-Fructose 1,6-bisphosphate. ATP + D-Fructose 6-phosphate <=> ADP + D-Fructose 1,6-bisphosphate (R00756, EC 2.7.1.11). Catalysed by 6-phosphofructokinase 2: Q7A_2056.
4. D-Fructose 1,6-bisphosphate <=> D-Glyceraldehyde 3-phosphate. D-Fructose 1,6-bisphosphate <=> Glycerone phosphate + D-Glyceraldehyde 3-phosphate (R01068, EC 4.1.2.13). Catalysed by fructose-bisphosphate aldolase, class II: Q7A_566, Q7A_368.

Entner-Doudoroff pathway, glucose-6P => glyceraldehyde-3P + pyruvate (module M00008, complete in this genome)
1. beta-D-Glucose 6-phosphate => D-Glucono-1,5-lactone 6-phosphate. Reaction R02736 (Q7A_2931), as in step 1 of module M00004.
2. D-Glucono-1,5-lactone 6-phosphate => 6-Phospho-D-gluconate. Reaction R02035 (pgl), as in step 2 of module M00004.
3. 6-Phospho-D-gluconate => 2-Dehydro-3-deoxy-6-phospho-D-gluconate. 6-Phospho-D-gluconate <=> 2-Dehydro-3-deoxy-6-phospho-D-gluconate + H2O (R02036, EC 4.2.1.12). Catalysed by phosphogluconate dehydratase: Q7A_2187.
4. 2-Dehydro-3-deoxy-6-phospho-D-gluconate <=> D-Glyceraldehyde 3-phosphate + Pyruvate (R05605, EC 4.1.2.14). Catalysed by 2-dehydro-3-deoxyphosphogluconate aldolase / (4S)-4-hydroxy-2-oxoglutarate aldolase: Q7A_2186.

Further reactions
D-Ribose 5-phosphate <=> 5-Phospho-alpha-D-ribose 1-diphosphate. ATP + D-Ribose 5-phosphate <=> AMP + 5-Phospho-alpha-D-ribose 1-diphosphate (R01049, EC 2.7.6.1). Catalysed by ribose-phosphate pyrophosphokinase: Q7A_505.
D-Xylulose 5-phosphate => D-Glyceraldehyde 3-phosphate. D-Xylulose 5-phosphate + Orthophosphate <=> Acetyl phosphate + D-Glyceraldehyde 3-phosphate + H2O (R01621, EC 4.1.2.9). Catalysed by xylulose-5-phosphate/fructose-6-phosphate phosphoketolase: Q7A_1067.
D-Fructose 1,6-bisphosphate => D-Fructose 6-phosphate. D-Fructose 1,6-bisphosphate + H2O <=> D-Fructose 6-phosphate + Orthophosphate (R00762, EC 3.1.3.11). Catalysed by fructose-1,6-bisphosphatase I: Q7A_283, Q7A_367.
alpha-D-Glucose 6-phosphate <=> beta-D-Fructose 6-phosphate (R02740, EC 5.3.1.9). Catalysed by glucose-6-phosphate isomerase: Q7A_2556.
alpha-D-Ribose 1-phosphate <=> D-Ribose 5-phosphate (R01057, EC 5.4.2.2). Catalysed by phosphoglucomutase: Q7A_2032; phosphomannomutase / phosphoglucomutase: Q7A_2418.

Modules complete in this genome
Formaldehyde assimilation, ribulose monophosphate pathway (M00345)
Pentose phosphate pathway (Pentose phosphate cycle) (M00004)
PRPP biosynthesis, ribose-5P => PRPP (M00005)
Pentose phosphate pathway, oxidative phase, glucose-6P => ribulose-5P (M00006)
Pentose phosphate pathway, non-oxidative phase, fructose-6P => ribose-5P (M00007)
Entner-Doudoroff pathway, glucose-6P => glyceraldehyde-3P + pyruvate (M00008)
Pentose phosphate pathway, archaea, fructose-6P => ribose-5P (M00580)
